D-ribose degradation in Secundilactobacillus collinoides

Class: Carbohydrate metabolism. Proteins placed by automatic annotation (unreviewed entries).

Sub-pathway: D-ribose 5-phosphate from beta-D-ribopyranose
Step 1 of 2: D-ribose pyranase (EC 5.4.99.62). Genes: rbsD (TY91_13935, A0A166G247)
  beta-D-ribopyranose = beta-D-ribofuranose [RHEA:25432]
Step 2 of 2: ribokinase (EC 2.7.1.15). Genes: rbsK (TY91_01530, A0A166HQF7)
  D-ribose + ATP = D-ribose 5-phosphate + ADP + H(+) [RHEA:13697]
